# Chloroalkane and chloroalkene degradation - Neisseria canis
KEGG pathway nci00625
Organism: Neisseria canis (Prokaryotes > Bacteria > Betaproteobacteria > Neisseria)
Derived from the reference map by orthology, which does not show that the pathway is active here.
Class: Metabolism > Xenobiotics biodegradation and metabolism

[Reactions]
Chloroacetaldehyde => Chloroacetic acid. Chloroacetaldehyde + NAD+ + H2O <=> Chloroacetic acid + NADH + H+ (R05286, EC 1.2.1.3). Catalysed by aldehyde dehydrogenase (NAD+): aldA_1 (NCTC10296_00768), aldA_3 (NCTC10296_01394).
trans-3-Chloro-2-propene-1-ol => trans-3-Chloroallyl aldehyde. trans-3-Chloro-2-propene-1-ol + NAD+ <=> trans-3-Chloroallyl aldehyde + NADH + H+ (R05233, EC 1.1.1.1). Catalysed by alcohol dehydrogenase: adhB_2 (NCTC10296_01131).
trans-3-Chloroallyl aldehyde => trans-3-Chloroacrylic acid. trans-3-Chloroallyl aldehyde + H2O <=> trans-3-Chloroacrylic acid + 2 H+ (R05237, EC 1.2.1.3). Catalysed by aldehyde dehydrogenase (NAD+): aldA_1, aldA_3.
cis-3-Chloro-2-propene-1-ol => cis-3-Chloroallyl aldehyde. cis-3-Chloro-2-propene-1-ol + NAD+ <=> cis-3-Chloroallyl aldehyde + NADH + H+ (R05234, EC 1.1.1.1). Catalysed by alcohol dehydrogenase: adhB_2.
cis-3-Chloroallyl aldehyde => cis-3-Chloroacrylic acid. cis-3-Chloroallyl aldehyde + H2O <=> cis-3-Chloroacrylic acid + 2 H+ (R05238, EC 1.2.1.3). Catalysed by aldehyde dehydrogenase (NAD+): aldA_1, aldA_3.
